A KEGG organism pathway
Organism: Vibrio neptunius (Prokaryotes > Bacteria > other Gammaproteobacteria > Vibrio)
Projected from a reference pathway through KEGG orthologs, so not all of it need apply to this organism.

[Reaction sequence 1]
1) L-Aspartate => 4-Phospho-L-aspartate. ATP + L-Aspartate <=> ADP + 4-Phospho-L-aspartate (R00480, EC 2.7.2.4). Catalysed by aspartate kinase: lysC (KW548_00300), KW548_16300; bifunctional aspartokinase / homoserine dehydrogenase 1: thrA (KW548_15840).
2) 4-Phospho-L-aspartate => L-Aspartate 4-semialdehyde. L-Aspartate 4-semialdehyde + Orthophosphate + NADP+ <=> 4-Phospho-L-aspartate + NADPH + H+ (R02291, EC 1.2.1.11). Catalysed by aspartate-semialdehyde dehydrogenase: asd (KW548_07205), KW548_14280.
3) L-Aspartate 4-semialdehyde <=> L-Homoserine. L-Homoserine + NAD+ <=> L-Aspartate 4-semialdehyde + NADH + H+ (R01773, EC 1.1.1.3). Catalysed by bifunctional aspartokinase / homoserine dehydrogenase 1: thrA. Alternatively: L-Homoserine + NADP+ <=> L-Aspartate 4-semialdehyde + NADPH + H+ (R01775, EC 1.1.1.3). Catalysed by bifunctional aspartokinase / homoserine dehydrogenase 1: thrA.
4) L-Homoserine => O-Phospho-L-homoserine. ATP + L-Homoserine <=> ADP + O-Phospho-L-homoserine (R01771, EC 2.7.1.39). Catalysed by homoserine kinase: thrB (KW548_15835).
5) O-Phospho-L-homoserine => L-Threonine. O-Phospho-L-homoserine + H2O <=> L-Threonine + Orthophosphate (R01466, EC 4.2.3.1). Catalysed by threonine synthase: thrC (KW548_15830).

[Reaction sequence 2]
1) 3-Phospho-D-glycerate <=> 3-Phosphonooxypyruvate. 3-Phospho-D-glycerate + NAD+ <=> 3-Phosphonooxypyruvate + NADH + H+ (R01513, EC 1.1.1.95). Catalysed by D-3-phosphoglycerate dehydrogenase / 2-oxoglutarate reductase: serA (KW548_16075), KW548_18225.
2) 3-Phosphonooxypyruvate <=> O-Phospho-L-serine. O-Phospho-L-serine + 2-Oxoglutarate <=> 3-Phosphonooxypyruvate + L-Glutamate (R04173, EC 2.6.1.52). Catalysed by phosphoserine aminotransferase: serC (KW548_12650).
3) O-Phospho-L-serine => L-Serine. O-Phospho-L-serine + H2O <=> L-Serine + Orthophosphate (R00582, EC 3.1.3.3). Catalysed by phosphoserine phosphatase: serB (KW548_05130).

[Reaction sequence 3]
1) Choline => Betaine aldehyde. Choline + Acceptor <=> Betaine aldehyde + Reduced acceptor (R01025, EC 1.1.99.1). Catalysed by choline dehydrogenase: betA (KW548_23385).
2) Betaine aldehyde => Betaine. Betaine aldehyde + NAD+ + H2O <=> Betaine + NADH + 2 H+ (R02565, EC 1.2.1.8). Catalysed by betaine-aldehyde dehydrogenase: betB (KW548_23380). Alternatively: Betaine aldehyde + NADP+ + H2O <=> Betaine + NADPH + 2 H+ (R02566, EC 1.2.1.8). Catalysed by betaine-aldehyde dehydrogenase: betB.

[Reaction sequence 4]
1) Glycine + Lipoylprotein <=> [Protein]-S8-aminomethyldihydrolipoyllysine + CO2 (R03425, EC 1.4.4.2). Catalysed by glycine cleavage system P protein (glycine dehydrogenase): gcvP (KW548_22375).
2) [Protein]-S8-aminomethyldihydrolipoyllysine + Tetrahydrofolate <=> Dihydrolipoylprotein + 5,10-Methylenetetrahydrofolate + Ammonia (R04125, EC 2.1.2.10). Catalysed by glycine cleavage system T protein (aminomethyltransferase): gcvT (KW548_22395).
3) Dihydrolipoylprotein => Lipoylprotein. Dihydrolipoylprotein + NAD+ <=> Lipoylprotein + NADH + H+ (R03815, EC 1.8.1.4). Catalysed by dihydrolipoyl dehydrogenase: KW548_03050, lpdA (KW548_04410).
4) From the substrate of step 2: Glycine + Tetrahydrofolate => Ammonia + 5,10-Methylenetetrahydrofolate. Glycine + Tetrahydrofolate + NAD+ <=> 5,10-Methylenetetrahydrofolate + Ammonia + CO2 + NADH + H+ (R01221, EC 1.4.1.27). Catalysed by glycine cleavage system P protein (glycine dehydrogenase): gcvP; dihydrolipoyl dehydrogenase: KW548_03050, lpdA; glycine cleavage system T protein (aminomethyltransferase): gcvT; glycine cleavage system H protein: gcvH (KW548_22380).

[Further reactions]
- L-Aspartate 4-semialdehyde => L-2,4-Diaminobutanoate. L-Glutamate + L-Aspartate 4-semialdehyde <=> 2-Oxoglutarate + L-2,4-Diaminobutanoate (R06977, EC 2.6.1.76). Catalysed by diaminobutyrate-2-oxoglutarate transaminase: KW548_09375.
- Glycine <=> L-Serine. 5,10-Methylenetetrahydrofolate + Glycine + H2O <=> Tetrahydrofolate + L-Serine (R00945, EC 2.1.2.1). Catalysed by glycine hydroxymethyltransferase: KW548_05640, KW548_22385.
- L-Serine => Pyruvate. L-Serine <=> Pyruvate + Ammonia (R00220, EC 4.3.1.17, 4.3.1.19). Catalysed by L-serine dehydratase: KW548_12295; threonine dehydratase: ilvA (KW548_01885).
- L-Threonine <=> Glycine. L-Threonine <=> Glycine + Acetaldehyde (R00751, EC 4.1.2.48). Catalysed by threonine aldolase: ltaE (KW548_17275).
- Glycine <=> L-2-Amino-3-oxobutanoic acid. Acetyl-CoA + Glycine <=> CoA + L-2-Amino-3-oxobutanoic acid (R00371, EC 2.3.1.29). Catalysed by glycine C-acetyltransferase: KW548_17570.
- Glycine <=> Glyoxylate. Glycine + 2-Oxoglutarate <=> Glyoxylate + L-Glutamate (R00372, EC 2.6.1.44). Catalysed by alanine-glyoxylate transaminase / serine-glyoxylate transaminase / serine-pyruvate transaminase: KW548_00295.
- Glycine <=> L-Allothreonine. L-Allothreonine <=> Glycine + Acetaldehyde (R06171, EC 4.1.2.48). Catalysed by threonine aldolase: ltaE.
- L-Threonine => 2-Oxobutanoate. L-Threonine <=> 2-Oxobutanoate + Ammonia (R00996, EC 4.3.1.19). Catalysed by threonine dehydratase: ilvA.
- L-Threonine => L-2-Amino-3-oxobutanoic acid. L-Threonine + NAD+ <=> L-2-Amino-3-oxobutanoic acid + NADH + H+ (R01465, EC 1.1.1.103). Catalysed by threonine 3-dehydrogenase: tdh (KW548_17565).
- L-Serine <=> Hydroxypyruvate. L-Serine + Pyruvate <=> Hydroxypyruvate + L-Alanine (R00585, EC 2.6.1.51). Catalysed by alanine-glyoxylate transaminase / serine-glyoxylate transaminase / serine-pyruvate transaminase: KW548_00295.
- L-Serine <=> Glycine. L-Serine + Glyoxylate <=> Hydroxypyruvate + Glycine (R00588, EC 2.6.1.45). Catalysed by alanine-glyoxylate transaminase / serine-glyoxylate transaminase / serine-pyruvate transaminase: KW548_00295.
- L-Serine <=> D-Serine (R00589, EC 5.1.1.10). Catalysed by amino-acid racemase: alr (KW548_08390).
- D-Serine <=> Pyruvate. D-Serine <=> Pyruvate + Ammonia (R00221, EC 4.3.1.18). Catalysed by D-serine dehydratase: KW548_24485.
- L-Serine => Phosphatidylserine. CDP-diacylglycerol + L-Serine <=> CMP + Phosphatidylserine (R01800, EC 2.7.8.8). Catalysed by CDP-diacylglycerol---serine O-phosphatidyltransferase: pssA (KW548_01060).
- L-Serine => L-Tryptophan. L-Serine + Indoleglycerol phosphate <=> L-Tryptophan + D-Glyceraldehyde 3-phosphate + H2O (R02722, EC 4.2.1.20). Catalysed by tryptophan synthase alpha chain: trpA (KW548_12485); tryptophan synthase beta chain: trpB (KW548_12480).
- D-Glycerate <=> Hydroxypyruvate. D-Glycerate + NAD+ <=> Hydroxypyruvate + NADH + H+ (R01388, EC 1.1.1.29). Catalysed by glycerate dehydrogenase: KW548_16395.
- D-Glycerate => 2-Phospho-D-glycerate. D-Glycerate + ATP <=> 2-Phospho-D-glycerate + ADP (R08572, EC 2.7.1.165). Catalysed by glycerate 2-kinase: KW548_09660.
- 2-Phospho-D-glycerate <=> 3-Phospho-D-glycerate (R01518, EC 5.4.2.12). Catalysed by 2,3-bisphosphoglycerate-independent phosphoglycerate mutase: gpmM (KW548_00645).

[Compounds on the reference map, across all species]
CO2; Ammonia; Pyruvate; Glycine; Glyoxylate; L-Aspartate; L-Serine; L-Tryptophan; L-Cysteine; Tetrahydrofolate; 2-Oxobutanoate; Choline; 5,10-Methylenetetrahydrofolate; Hydroxypyruvate; L-Threonine; 3-Phospho-D-glycerate; Sarcosine; D-Glycerate; L-Homoserine; Creatine; 5-Aminolevulinate; L-Aspartate 4-semialdehyde; Methylglyoxal; Betaine aldehyde; Guanidinoacetate; 2-Phospho-D-glycerate; Betaine; D-Serine; 1,3-Diaminopropane; O-Phospho-L-serine; N,N-Dimethylglycine; O-Phospho-L-homoserine; [Protein]-S8-aminomethyldihydrolipoyllysine; Aminoacetone; Lipoylprotein; L-Cystathionine; Phosphatidylserine; Dihydrolipoylprotein; 4-Phospho-L-aspartate; (R)-1-Aminopropan-2-ol; 3-Phosphonooxypyruvate; L-2,4-Diaminobutanoate; L-2-Amino-3-oxobutanoic acid; L-Allothreonine; Ectoine; N(gamma)-Acetyldiaminobutyrate; 5-Hydroxyectoine; N(alpha)-Acetyl-L-2,4-diaminobutyrate

Name of this pathway: Glycine, serine and threonine metabolism - Vibrio neptunius
KEGG pathway vnp00260
Class: Metabolism > Amino acid metabolism

Serine is derived from 3-phospho-D-glycerate, an intermediate of glycolysis, and glycine is derived from serine. Threonine is an essential amino acid, which animals cannot synthesize. In bacteria and plants, threonine is derived from aspartate.

[Modules complete in this genome]
- Serine biosynthesis, glycerate-3P => serine (M00020)
- Threonine biosynthesis, aspartate => homoserine => threonine (M00018)
- Betaine biosynthesis, choline => betaine (M00555)
- Glycine cleavage system (M00621)

[Related pathways]
- Glycolysis / Gluconeogenesis; Citrate cycle (TCA cycle); Purine metabolism; Alanine, aspartate and glutamate metabolism; Cysteine and methionine metabolism; Valine, leucine and isoleucine biosynthesis; Lysine biosynthesis; Arginine and proline metabolism; Cyanoamino acid metabolism; D-Amino acid metabolism; Glycerophospholipid metabolism; Sphingolipid metabolism; Pyruvate metabolism; Glyoxylate and dicarboxylate metabolism; Propanoate metabolism; Methane metabolism; Porphyrin metabolism; Sulfur metabolism
